# Coenzyme metabolism > thiamine pyrophosphate biosynthesis > hydroxymethylpyrimidine diphosphate biosynthesis

Organism: Tarenaya hassleriana
Source: MapMan bin assignment (PLAZA 5.0)

Coenzyme metabolism > thiamine pyrophosphate biosynthesis > hydroxymethylpyrimidine diphosphate biosynthesis > bifunctional hydroxymethylpyrimidine kinase and thiamine-phosphate diphosphorylase (Th1) (1):
- THA.LOC104806870

Coenzyme metabolism > thiamine pyrophosphate biosynthesis > hydroxymethylpyrimidine diphosphate biosynthesis > thiamine monophosphate phosphatase (Th2) (1):
- THA.LOC104823789

Identifier: 7.2.1
Parent bin: Coenzyme metabolism > thiamine pyrophosphate biosynthesis
Child terms with annotated genes: Coenzyme metabolism > thiamine pyrophosphate biosynthesis > hydroxymethylpyrimidine diphosphate biosynthesis > bifunctional hydroxymethylpyrimidine kinase and thiamine-phosphate diphosphorylase (Th1) (1); Coenzyme metabolism > thiamine pyrophosphate biosynthesis > hydroxymethylpyrimidine diphosphate biosynthesis > thiamine monophosphate phosphatase (Th2) (1)
